Vibrio_splendidus_S52_bc47_testmultiplegenomes (TheMEMOLab/SalmonMicrobialGenomeAtlas_SMGA): Peptidoglycan biosynthesis
Organism: Vibrio splendidus
7 reactions and 5 genes.
The model file names no subsystems; reactions are grouped by the subsystem or pathway that their identifiers have in BiGG, VMH, KEGG or MetaCyc, so a group may be only a fragment of its pathway.

1. UDP N acetylmuramoyl L alanyl D glutamyl L lysine alanyl D alanine (R_rxn03141), EC 6.3.2.10
   ATP + D-Alanyl-D-alanine + UDP-N-acetylmuramoyl-L-alanyl-gamma-D-glutamyl-L-lysine → H+ + ADP + Phosphate + UDP-N-acetylmuramoyl-L-alanyl-gamma-D-glutamyl-L-lysyl-D-alanyl-D-alanine  (cytosol)
   Genes: Vibrio_splendidus_S52_bc47__testmultiplegenomes.RAST.CDS.583

2. UDPMurAcoyl L Ala D gamma Glu L Lys D Ala D Ala undecaprenyl phosphate phospho N acetylmuramoyl pentapeptide transferase (R_rxn03903), EC 2.7.8.13
   UDP-N-acetylmuramoyl-L-alanyl-gamma-D-glutamyl-L-lysyl-D-alanyl-D-alanine + Undecaprenyl phosphate ⇌ UMP + Undecaprenyl-diphospho-N-acetylmuramoyl-L-alanyl-gamma-D-glutamyl-L-lysyl-D-alanyl-D-alanine  (cytosol)
   Genes: Vibrio_splendidus_S52_bc47__testmultiplegenomes.RAST.CDS.582

3. UDP N acetyl D glucosamine N acetyl alpha D muramyloyl L Ala gamma D Glu L Lys D Ala D Ala diphosphoundecaprenol 4 beta N acetylglucosaminlytransferase (R_rxn03933), EC 2.4.1.227
   UDP-N-acetyl-D-glucosamine + Undecaprenyl-diphospho-N-acetylmuramoyl-L-alanyl-gamma-D-glutamyl-L-lysyl-D-alanyl-D-alanine ⇌ UDP + Undecaprenyl-diphospho-N-acetylmuramoyl-(N-acetylglucosamine)-L-alanyl-gamma-D-glutamyl-L-lysyl-D-alanyl-D-alanine  (cytosol)
   Genes: Vibrio_splendidus_S52_bc47__testmultiplegenomes.RAST.CDS.579

4. Undecaprenyl diphospho N acetylmuramoyl N acetylglucosamine L alanyl gamma D glutamyl L lysyl D alanyl D alanine ammonia ligase ADP forming (R_rxn03407), EC 6.3.5.-
   ATP + Ammonium + Undecaprenyl-diphospho-N-acetylmuramoyl-(N-acetylglucosamine)-L-alanyl-gamma-D-glutamyl-L-lysyl-D-alanyl-D-alanine → H+ + ADP + Phosphate + Undecaprenyl-diphospho-N-acetylmuramoyl-(N-acetylglucosamine)-L-alanyl-D-isoglutaminyl-L-lysyl-D-alanyl-D-alanine  (cytosol)
   Genes: Vibrio_splendidus_S52_bc47__testmultiplegenomes.RAST.CDS.965

5. UDP N acetylmuramoyl L alanyl gamma D glutamyl meso 2 6 diaminopimeloyl D alanyl D alanine undecaprenyl phosphate phospho N acetylmuramoyl pentapeptide transferase (R_rxn03904), EC 2.7.8.13
   UDP-N-acetylmuramoyl-L-alanyl-D-glutamyl-meso-2,6-diaminopimeloyl-D-alanyl-D-alanine + Undecaprenyl phosphate ⇌ UMP + Undecaprenyl-diphospho-N-acetylmuramoyl-L-alanyl-D-glutamyl-meso-2,6-diaminopimeloyl-D-alanyl-D-alanine  (cytosol)
   Genes: Vibrio_splendidus_S52_bc47__testmultiplegenomes.RAST.CDS.582

6. UDP N acetyl D glucosamine undecaprenyl diphospho N acetylmuramoyl L alanyl gamma D glutamyl meso 2 6 diaminopimeloyl D alanyl D alanine 4 beta N acetylglucosaminlytransferase (R_rxn03408), EC 2.4.1.227
   UDP-N-acetyl-D-glucosamine + Undecaprenyl-diphospho-N-acetylmuramoyl-L-alanyl-D-glutamyl-meso-2,6-diaminopimeloyl-D-alanyl-D-alanine ⇌ UDP + Undecaprenyl-diphospho-N-acetylmuramoyl-(N-acetylglucosamine)-L-ala-D-glu-meso-2,6-diaminopimeloyl-D-ala-D-ala  (cytosol)
   Genes: Vibrio_splendidus_S52_bc47__testmultiplegenomes.RAST.CDS.579

7. undecaprenyl diphosphate phosphohydrolase (R_rxn03901), EC 3.6.1.27
   H2O + Undecaprenyl diphosphate → 2 H+ + Phosphate + Undecaprenyl phosphate  (cytosol)
   Genes: Vibrio_splendidus_S52_bc47__testmultiplegenomes.RAST.CDS.624